CTP biosynthesis via de novo pathway in Leucobacter denitrificans

Class: Pyrimidine metabolism. Proteins placed by automatic annotation (unreviewed entries).

Sub-pathway: UDP from UMP (UMPK route)
Step 1 of 1: UMP kinase (EC 2.7.4.22). Genes: pyrH (H9L06_00525, A0A7G9S4Z1)
  UMP + ATP = UDP + ADP [RHEA:24400]

Sub-pathway: CTP from UDP
Step 2 of 2: CTP synthase (glutamine hydrolyzing) (EC 6.3.4.2). Genes: pyrG (H9L06_10475, A0A7G9S465)
  UTP + L-glutamine + ATP + H2O = CTP + L-glutamate + ADP + phosphate + 2 H(+) [RHEA:26426]
  L-glutamine + H2O = L-glutamate + NH4(+) [RHEA:15889]
  UTP + NH4(+) + ATP = CTP + ADP + phosphate + 2 H(+) [RHEA:16597]
